Organism: Nothoprocta ornata. Proteins placed by automatic annotation (unreviewed entries).

Sub-pathway: S-adenosyl-L-methionine from L-methionine
Step 1 of 1: methionine adenosyltransferase (EC 2.5.1.6). Genes: Mat1a (NOTORN_R06414, A0A7K7AJ81), Mat2a_0 (NOTORN_R12275, A0A7K7B074)
  L-methionine + ATP + H2O = S-adenosyl-L-methionine + phosphate + diphosphate [RHEA:21080]

Not placed at a step:
Other members. Genes: Mat2b (NOTORN_R10461, A0A7K7AHB1)

Pathway: S-adenosyl-L-methionine biosynthesis (amino-acid biosynthesis) in Nothoprocta ornata.
